Pathway: Two-component system - Metabacillus elymi
KEGG pathway meku02020
Organism: Metabacillus elymi (Prokaryotes > Bacteria > Bacilli > Metabacillus)
Derived from the reference map by orthology, which does not show that the pathway is active here.
Class: Environmental Information Processing > Signal transduction

Two-component signal transduction systems enable bacteria to sense, respond, and adapt to changes in their environment or in their intracellular state. Each two-component system consists of a sensor protein-histidine kinase (HK) and a response regulator (RR). In the prototypical two-component pathway, the sensor HK phosphorylates its own conserved His residue in response to a signal(s) in the environment. Subsequently, the phosphoryl group of HK is transferred onto a specific Asp residue on the RR. The activated RR can then effect changes in cellular physiology, often by regulating gene expression. Two-component pathways thus often enable cells to sense and respond to stimuli by inducing changes in transcription.

Interactions and regulation (reference wiring, genes placed by orthology)
Key: -> activation, -| inhibition, => induced expression, =| repressed expression, --- binding, -+- dissociation, ..> indirect effect, -/- lost interaction, ... state change.
Orthophosphate is linked to HUW50_02155 [phoR] (relation type not given)
HUW50_02155 [phoR] -> HUW50_02160 [phoB1] (phosphorylation)
HUW50_02160 [phoB1] => HUW50_07985 [ALP]; HUW50_14905 [phoD]/HUW50_14930 [phoD]/HUW50_23975 [phoD]
HUW50_11830 [regX3] => HUW50_07985 [ALP]; HUW50_00970 [pstS]
HUW50_05050 [cssS] -> HUW50_05045 [cssR] (phosphorylation)
HUW50_05045 [cssR] => HUW50_05035 [degP]/HUW50_25700 [degP]
comX -> HUW50_04490 [comP]
HUW50_04490 [comP] -> HUW50_04485 [comA] (phosphorylation)
HUW50_06600 [degS] -> HUW50_06595 [degU] (phosphorylation)
Bacitracin/Ramoplanin A2/Vancomycin is linked to HUW50_08495 [liaS] (relation type not given)
HUW50_08495 [liaS] -> HUW50_08490 [liaR] (phosphorylation)
HUW50_08490 [liaR] => HUW50_08510 [liaI]; HUW50_08505 [liaH]; HUW50_08495 [liaS]; HUW50_08490 [liaR]
HUW50_03915 [desK] -> HUW50_03920 [desR] (phosphorylation)
HUW50_03920 [desR] => HUW50_03910 [FAD6]
Oxygen is linked to HUW50_26530 [resE] (relation type not given)
HUW50_26530 [resE] -> HUW50_26535 [resD] (phosphorylation)
HUW50_26535 [resD] => HUW50_19060 [COX15]
walK -> HUW50_09040 [vicR] (phosphorylation)
HUW50_09040 [vicR] => HUW50_07230 [sacB]
HUW50_04260 [nreC] => HUW50_04260 [nreC]
HUW50_05485 [yxdK]/HUW50_17020 [yxdK] -> HUW50_05490 [yxdJ]/HUW50_17015 [yxdJ] (phosphorylation)
HUW50_05490 [yxdJ]/HUW50_17015 [yxdJ] => HUW50_05480 [yxdL]/HUW50_17025 [yxdL]; HUW50_05475 [yxdM]/HUW50_17030 [yxdM]
the complex of HUW50_11865 [cheA]/HUW50_19895 [cheA]/HUW50_20745 [cheA] + HUW50_00995 [mcp] group (HUW50_00995 [mcp], HUW50_02765 [mcp], HUW50_03705 [mcp], HUW50_05120 [mcp], HUW50_05125 [mcp], HUW50_07970 [mcp], HUW50_08870 [mcp], HUW50_21370 [mcp], HUW50_25035 [mcp]) + HUW50_00065 [cheW]/HUW50_19900 [cheW] -> HUW50_19845 [cheY]/HUW50_20475 [cheY]; HUW50_19890 [cheB]; HUW50_18415 [cheV] (phosphorylation)
HUW50_19890 [cheB] -| HUW50_00995 [mcp] group (demethylation)
HUW50_11870 [cheR]/HUW50_20750 [cheR]/HUW50_26300 [cheR] -> HUW50_00995 [mcp] group (methylation)
HUW50_06790 [arlS] -> HUW50_06795 [arlR] (phosphorylation)
HUW50_05710 [kinB] -> HUW50_08065 [spo0F] (phosphorylation)
HUW50_08065 [spo0F] -> HUW50_01675 [spo0B] (phosphorylation)
HUW50_01675 [spo0B] -> spo0A (phosphorylation)
HUW50_00025 [kinA] group (HUW50_00025 [kinA], HUW50_05015 [kinA], HUW50_18365 [kinA], HUW50_21000 [kinA], HUW50_23875 [kinA]) -> HUW50_08065 [spo0F] (phosphorylation)
HUW50_18055 [kinE] -> HUW50_08065 [spo0F]; spo0A (phosphorylation)
Magnesium cation/Citrate is linked to HUW50_18685 [citS] (relation type not given)
HUW50_18685 [citS] -> HUW50_18690 [citT] (phosphorylation)
Succinate/Fumarate is linked to HUW50_04200 [dctS] (relation type not given)
HUW50_04200 [dctS] -> HUW50_04205 [dctR] (phosphorylation)
HUW50_04205 [dctR] => HUW50_04160 [dctA]
dctP group (dctP, HUW50_04195 [dctP], HUW50_06240 [dctP], HUW50_14375 [dctP], HUW50_20645 [dctP]) -> HUW50_04200 [dctS]
(S)-Malate is linked to dcuS (relation type not given)
dcuS -> HUW50_03450 [malR]
HUW50_03450 [malR] => HUW50_02225 [ME2] group (HUW50_02225 [ME2], HUW50_03460 [ME2], HUW50_14820 [ME2], HUW50_18710 [ME2]); HUW50_03465 [maeN]
HUW50_18840 [lytS] -> HUW50_18835 [lytT] (phosphorylation)
L-Glutamine is linked to HUW50_14805 [glnK] (relation type not given)
HUW50_14805 [glnK] -> HUW50_14800 [glnL] (phosphorylation)
HUW50_14800 [glnL] => glsA
HUW50_03900 [yesM] group (HUW50_03900 [yesM], HUW50_03975 [yesM], HUW50_05855 [yesM], HUW50_07245 [yesM], HUW50_07680 [yesM], HUW50_08785 [yesM], HUW50_12240 [yesM], HUW50_14255 [yesM], HUW50_15190 [yesM], HUW50_15285 [yesM], HUW50_15330 [yesM], HUW50_15360 [yesM], HUW50_15450 [yesM], HUW50_15485 [yesM], HUW50_15730 [yesM], HUW50_15785 [yesM], HUW50_15805 [yesM], HUW50_16470 [yesM], HUW50_16900 [yesM], HUW50_17395 [yesM], HUW50_17540 [yesM], HUW50_20850 [yesM]) -> HUW50_03895 [yesN] group (HUW50_03895 [yesN], HUW50_03970 [yesN], HUW50_05850 [yesN], HUW50_07240 [yesN], HUW50_07675 [yesN], HUW50_08780 [yesN], HUW50_12245 [yesN], HUW50_14250 [yesN], HUW50_15195 [yesN], HUW50_15280 [yesN], HUW50_15325 [yesN], HUW50_15355 [yesN], HUW50_15455 [yesN], HUW50_15490 [yesN], HUW50_15725 [yesN], HUW50_15790 [yesN], HUW50_15800 [yesN], HUW50_16475 [yesN], HUW50_16670 [yesN], HUW50_16905 [yesN], HUW50_17400 [yesN], HUW50_17545 [yesN], HUW50_20855 [yesN]) (phosphorylation)
flgM -| HUW50_19915 [fliA]

Genes
HUW50_02155: PAS domain-containing protein [K07636; EC 2.7.13.3]
HUW50_02160: response regulator transcription factor [K07658]
HUW50_07985: alkaline phosphatase [K01077; EC 3.1.3.1]
HUW50_14905: alkaline phosphatase D family protein [K01113; EC 3.1.3.1]
HUW50_14930: alkaline phosphatase D family protein [K01113; EC 3.1.3.1]
HUW50_23975: alkaline phosphatase [K01113; EC 3.1.3.1]
HUW50_11830: response regulator transcription factor [K07776]
HUW50_00970: PstS family phosphate ABC transporter substrate-binding protein [K02040]
HUW50_05050: HAMP domain-containing histidine kinase [K07650; EC 2.7.13.3]
HUW50_05045: response regulator transcription factor [K07770]
HUW50_05035: trypsin-like peptidase domain-containing protein [K04771; EC 3.4.21.107]
HUW50_25700: trypsin-like peptidase domain-containing protein [K04771; EC 3.4.21.107]
HUW50_06530: flagellin [K02406]
HUW50_19915: FliA/WhiG family RNA polymerase sigma factor [K02405]
motA (HUW50_18145): flagellar motor stator protein MotA [K02556]
HUW50_03780: tripartite tricarboxylate transporter permease [K07793]
HUW50_14400: tripartite tricarboxylate transporter permease [K07793]
HUW50_18735: tripartite tricarboxylate transporter permease [K07793]
HUW50_03785: tripartite tricarboxylate transporter TctB family protein [K07794]
HUW50_14395: tripartite tricarboxylate transporter TctB family protein [K07794]
HUW50_18730: tripartite tricarboxylate transporter TctB family protein [K07794]
HUW50_18725: tripartite tricarboxylate transporter substrate binding protein [K07795]
HUW50_26530: HAMP domain-containing protein [K07651; EC 2.7.13.3]
HUW50_26535: response regulator transcription factor [K07775]
HUW50_19060: heme A synthase [K02259; EC 1.17.99.9]
walK (HUW50_09035): cell wall metabolism sensor histidine kinase WalK [K07652; EC 2.7.13.3]
HUW50_09040: response regulator transcription factor [K07668]
HUW50_07230: glycoside hydrolase family 68 protein [K00692; EC 2.4.1.10]
dnaA (HUW50_09195): chromosomal replication initiator protein DnaA [K02313]
HUW50_18610: DUF2156 domain-containing protein [K14205; EC 2.3.2.3]
HUW50_05485: sensor histidine kinase [K11633; EC 2.7.13.3]
HUW50_17020: sensor histidine kinase [K11633; EC 2.7.13.3]
HUW50_05490: response regulator transcription factor [K11634]
HUW50_17015: response regulator transcription factor [K11634]
HUW50_05480: ABC transporter ATP-binding protein [K11635]
HUW50_17025: ABC transporter ATP-binding protein [K11635]
HUW50_05475: ABC transporter permease [K11636]
HUW50_17030: ABC transporter permease [K11636]
HUW50_25095: M15 family metallopeptidase [K07260; EC 3.4.17.14]
HUW50_25580: M15 family metallopeptidase [K07260; EC 3.4.17.14]
HUW50_06790: HAMP domain-containing histidine kinase [K18940; EC 2.7.13.3]
HUW50_06795: response regulator transcription factor [K18941]
HUW50_00025: PAS domain S-box protein [K02491; EC 2.7.13.3]
HUW50_05015: PAS domain S-box protein [K02491; EC 2.7.13.3]
HUW50_18365: PAS domain S-box protein [K02491; EC 2.7.13.3]
HUW50_21000: PAS domain S-box protein [K02491; EC 2.7.13.3]
HUW50_23875: PAS domain S-box protein [K02491; EC 2.7.13.3]
HUW50_05710: GHKL domain-containing protein [K07697; EC 2.7.13.3]
HUW50_04405: kinase-associated lipoprotein B [K06347]
HUW50_18055: PAS domain S-box protein [K13533; EC 2.7.13.3]
HUW50_08065: response regulator [K02490]
HUW50_01675: Spo0B domain-containing protein [K06375; EC 2.7.-.-]
spo0A (HUW50_00310): sporulation transcription factor Spo0A [K07699]
HUW50_18685: sensor histidine kinase [K11637; EC 2.7.13.3]
HUW50_18690: response regulator [K11638]
HUW50_04200: sensor histidine kinase [K11691; EC 2.7.13.3]
HUW50_04205: response regulator [K11692]
dcuS (HUW50_03455): two-component system sensor histidine kinase DcuS [K11614; EC 2.7.13.3]
HUW50_03450: response regulator [K11615]
HUW50_02225: NAD-dependent malic enzyme [K00027; EC 1.1.1.38]
HUW50_03460: NAD-dependent malic enzyme [K00027; EC 1.1.1.38]
HUW50_14820: NAD-dependent malic enzyme [K00027; EC 1.1.1.38]
HUW50_18710: NAD-dependent malic enzyme [K00027; EC 1.1.1.38]
HUW50_03465: 2-hydroxycarboxylate transporter family protein [K11616]
HUW50_18840: sensor histidine kinase [K07704; EC 2.7.13.3]
HUW50_18835: response regulator transcription factor [K07705]
HUW50_24680: OFA family MFS transporter [K08177]
csrA (HUW50_06535): carbon storage regulator CsrA [K03563]
comX (HUW50_04495): competence pheromone ComX [K02253]
HUW50_04490: PDZ domain-containing protein [K07680; EC 2.7.13.3]
HUW50_04485: response regulator transcription factor [K07691]
HUW50_06600: histidine kinase [K07777; EC 2.7.13.3]
HUW50_06595: response regulator transcription factor [K07692]
HUW50_03915: sensor histidine kinase [K07778; EC 2.7.13.3]
HUW50_03920: response regulator transcription factor [K07693]
HUW50_03910: fatty acid desaturase [K10255; EC 1.14.19.23, 1.14.19.45]
HUW50_08495: sensor histidine kinase [K11617; EC 2.7.13.3]
HUW50_08490: response regulator transcription factor [K11618]
HUW50_08510: flagellar basal body rod protein [K11619]
HUW50_08505: PspA/IM30 family protein [K11620]
HUW50_08500: cell wall-active antibiotics response protein [K11622]
HUW50_04260: response regulator transcription factor [K07696]
HUW50_17760: P-II family nitrogen regulator [K04751]
glnA (HUW50_20310): type I glutamate--ammonia ligase [K01915; EC 6.3.1.2]
glnA (HUW50_20970): type I glutamate--ammonia ligase [K01915; EC 6.3.1.2]
HUW50_16855: CoA transferase subunit A [K01034; EC 2.8.3.8, 2.8.3.9]
HUW50_16860: CoA transferase subunit B [K01035; EC 2.8.3.8, 2.8.3.9]
HUW50_08110: acetyl-CoA C-acetyltransferase [K00626; EC 2.3.1.9]
HUW50_13235: thiolase family protein [K00626; EC 2.3.1.9]
HUW50_17520: acetyl-CoA C-acyltransferase [K00626; EC 2.3.1.9]
HUW50_04160: dicarboxylate/amino acid:cation symporter [K11103]
rpoN (HUW50_05930): RNA polymerase factor sigma-54 [K03092]
HUW50_11185: hydrogenase small subunit [K06282; EC 1.12.99.6]
HUW50_11190: nickel-dependent hydrogenase large subunit [K06281; EC 1.12.99.6]
HUW50_11870: protein-glutamate O-methyltransferase CheR [K00575; EC 2.1.1.80]
HUW50_20750: protein-glutamate O-methyltransferase CheR [K00575; EC 2.1.1.80]
HUW50_26300: protein-glutamate O-methyltransferase CheR [K00575; EC 2.1.1.80]
HUW50_00995: methyl-accepting chemotaxis protein [K03406]
HUW50_02765: methyl-accepting chemotaxis protein [K03406]
HUW50_03705: methyl-accepting chemotaxis protein [K03406]
HUW50_05120: methyl-accepting chemotaxis protein [K03406]
HUW50_05125: HAMP domain-containing protein [K03406]
HUW50_07970: HAMP domain-containing protein [K03406]
HUW50_08870: methyl-accepting chemotaxis protein [K03406]
HUW50_21370: HAMP domain-containing protein [K03406]
HUW50_25035: cache domain-containing protein [K03406]
HUW50_00065: chemotaxis protein CheW [K03408]
HUW50_19900: chemotaxis protein CheW [K03408]
HUW50_11865: response regulator [K03407; EC 2.7.13.3]
HUW50_19895: chemotaxis protein CheA [K03407; EC 2.7.13.3]
HUW50_20745: response regulator [K03407; EC 2.7.13.3]
HUW50_19845: response regulator [K03413]
HUW50_20475: response regulator [K03413]
HUW50_19890: chemotaxis response regulator protein-glutamate methylesterase [K03412; EC 3.1.1.61, 3.5.1.44]
HUW50_18415: chemotaxis protein CheV [K03415]
HUW50_04195: DctP family TRAP transporter solute-binding subunit [K11688]
HUW50_06240: TRAP transporter substrate-binding protein [K11688]
HUW50_14375: TRAP transporter substrate-binding protein [K11688]
HUW50_20645: TRAP transporter substrate-binding protein [K11688]
dctP (HUW50_22745): TRAP transporter substrate-binding protein DctP [K11688]
HUW50_06235: TRAP transporter small permease [K11689]
HUW50_14370: TRAP transporter small permease [K11689]
HUW50_20650: TRAP transporter small permease [K11689]
HUW50_22740: TRAP transporter small permease [K11689]
HUW50_06230: TRAP transporter large permease [K11690]
HUW50_14365: TRAP transporter large permease [K11690]
HUW50_20655: TRAP transporter large permease [K11690]
HUW50_22735: TRAP transporter large permease [K11690]
HUW50_14805: sensor histidine kinase [K07717; EC 2.7.13.3]
HUW50_14800: DNA-binding domain-containing protein [K07719]
glsA (HUW50_23940): glutaminase A [K01425; EC 3.5.1.2]
HUW50_03900: sensor histidine kinase [K07718; EC 2.7.13.3]
HUW50_03975: sensor histidine kinase [K07718; EC 2.7.13.3]
HUW50_05855: sensor histidine kinase [K07718; EC 2.7.13.3]
HUW50_07245: histidine kinase [K07718; EC 2.7.13.3]
HUW50_07680: sensor histidine kinase [K07718; EC 2.7.13.3]
HUW50_08785: histidine kinase [K07718; EC 2.7.13.3]
HUW50_12240: histidine kinase [K07718; EC 2.7.13.3]
HUW50_14255: sensor histidine kinase [K07718; EC 2.7.13.3]
HUW50_15190: sensor histidine kinase [K07718; EC 2.7.13.3]
HUW50_15285: sensor histidine kinase [K07718; EC 2.7.13.3]
HUW50_15330: sensor histidine kinase [K07718; EC 2.7.13.3]
HUW50_15360: sensor histidine kinase [K07718; EC 2.7.13.3]
HUW50_15450: histidine kinase [K07718; EC 2.7.13.3]
HUW50_15485: histidine kinase [K07718; EC 2.7.13.3]
HUW50_15730: histidine kinase [K07718; EC 2.7.13.3]
HUW50_15785: sensor histidine kinase [K07718; EC 2.7.13.3]
HUW50_15805: sensor histidine kinase [K07718; EC 2.7.13.3]
HUW50_16470: histidine kinase [K07718; EC 2.7.13.3]
HUW50_16900: sensor histidine kinase [K07718; EC 2.7.13.3]
HUW50_17395: sensor histidine kinase [K07718; EC 2.7.13.3]
HUW50_17540: sensor histidine kinase [K07718; EC 2.7.13.3]
HUW50_20850: sensor histidine kinase [K07718; EC 2.7.13.3]
HUW50_03895: response regulator [K07720]
HUW50_03970: response regulator [K07720]
HUW50_05850: response regulator [K07720]
HUW50_07240: response regulator [K07720]
HUW50_07675: response regulator [K07720]
HUW50_08780: response regulator [K07720]
HUW50_12245: response regulator [K07720]
HUW50_14250: response regulator [K07720]
HUW50_15195: response regulator [K07720]
HUW50_15280: response regulator transcription factor [K07720]
HUW50_15325: response regulator [K07720]
HUW50_15355: response regulator transcription factor [K07720]
HUW50_15455: response regulator [K07720]
HUW50_15490: response regulator [K07720]
HUW50_15725: response regulator [K07720]
HUW50_15790: response regulator transcription factor [K07720]
HUW50_15800: response regulator [K07720]
HUW50_16475: response regulator [K07720]
HUW50_16670: helix-turn-helix domain-containing protein [K07720]
HUW50_16905: response regulator [K07720]
HUW50_17400: response regulator [K07720]
HUW50_17545: response regulator [K07720]
HUW50_20855: response regulator transcription factor [K07720]
HUW50_02870: cytochrome ubiquinol oxidase subunit I [K00425; EC 7.1.1.7]
HUW50_02875: cytochrome d ubiquinol oxidase subunit II [K00426; EC 7.1.1.7]
HUW50_11735: low molecular weight phosphotyrosine protein phosphatase [K25307; EC 3.1.3.48]
wecB (HUW50_07440): UDP-N-acetylglucosamine 2-epimerase (non-hydrolyzing) [K01791; EC 5.1.3.14]
HUW50_07400: nucleotide sugar dehydrogenase [K02472; EC 1.1.1.336]
flgM (HUW50_06565): flagellar biosynthesis anti-sigma factor FlgM [K02398]
